Organism: Zea mays
Source: MapMan bin assignment (MapMan store resource 537)

Genes assigned to this bin (2):
- LOC100192083 (uncharacterized LOC100192083)
- LOC100276162 (uncharacterized LOC100276162)

MapMan bin: Cellular respiration > oxidative phosphorylation > NADH dehydrogenase complex > non-core modules > component NDUFC2/B14.5b
Identifier: 2.4.1.4.7
Parent bin: Cellular respiration > oxidative phosphorylation > NADH dehydrogenase complex > non-core modules
